Glycerolipid metabolism - Limibacterium fermenti
KEGG pathway lfg00561
Organism: Limibacterium fermenti (Prokaryotes > Bacteria > Bacteroidota > Limibacterium)
Projected from a reference pathway through KEGG orthologs, so not all of it need apply to this organism.
Only part of this genome's gene assignments is listed here.
Class: Metabolism > Lipid metabolism

[Reactions]
  Glycerol => sn-Glycerol 3-phosphate. ATP + Glycerol <=> ADP + sn-Glycerol 3-phosphate (R00847, EC 2.7.1.30). Catalysed by glycerol kinase: glpK (ABNK31_12940).
